Glycerophospholipid metabolism in Gilvimarinus polysaccharolyticus YN3 (part 1 of 2)
Subsystem of EMBL GEMs Gilvimarinus polysaccharolyticus YN3, a genome-scale metabolic model of Gilvimarinus polysaccharolyticus YN3. It holds 171 reactions and 19 genes.
The model file names no subsystems; reactions are grouped by the subsystem or pathway that their identifiers have in BiGG, VMH, KEGG or MetaCyc, so a group may be only a fragment of its pathway.

1. Acyl-(acyl carrier protein):phosphate acyltransferase (C12:0) (ACPPAT120)
   Dodecanoyl-ACP (n-C12:0ACP) + H+ + Phosphate => Acyl carrier protein + Dodecanoly-phosphate (n-C12:0)  (cytosol)
   Genes: WP_049721610.1 and WP_049722542.1

2. Acylphosphatase (C12:0) (APH120)
   Dodecanoly-phosphate (n-C12:0) + H2O => Dodecanoate (n-C12:0) + 2 H+ + Phosphate  (cytosol)
   Genes: WP_049722898.1

3. 2-acyl-glycerophospho-ethanolamine acyltransferase (n-C12:0) (2AGPEAT120)
   2-Acyl-sn-glycero-3-phosphoethanolamine (n-C12:0) + ATP + Dodecanoate (n-C12:0) => AMP + Phosphatidylethanolamine (didodecanoyl, n-C12:0) + Diphosphate  (cytosol)
   Genes: WP_049723836.1

4. 2-acyl-glycerophospho-glycerol acyltransferase (n-C12:0) (2AGPGAT120)
   2-Acyl-sn-glycero-3-phosphoglycerol (n-C12:0) + ATP + Dodecanoate (n-C12:0) => AMP + Phosphatidylglycerol (didodecanoyl, n-C12:0) + Diphosphate  (cytosol)
   Genes: WP_049723836.1

5. Acyl-(acyl carrier protein):phosphate acyltransferase (C14:0) (ACPPAT140)
   H+ + Myristoyl-ACP (n-C14:0ACP) + Phosphate => Acyl carrier protein + Tetradecanoyl-phosphate (n-C14:0)  (cytosol)
   Genes: WP_049721610.1 and WP_049722542.1

6. Acylphosphatase (C14:0) (APH140)
   H2O + Tetradecanoyl-phosphate (n-C14:0) => 2 H+ + Phosphate + Tetradecanoate (n-C14:0)  (cytosol)
   Genes: WP_049722898.1

7. 2-acyl-glycerophospho-ethanolamine acyltransferase (n-C14:0) (2AGPEAT140)
   2-Acyl-sn-glycero-3-phosphoethanolamine (n-C14:0) + ATP + Tetradecanoate (n-C14:0) => AMP + Phosphatidylethanolamine (ditetradecanoyl, n-C14:0) + Diphosphate  (cytosol)
   Genes: WP_049723836.1

8. 2-acyl-glycerophospho-glycerol acyltransferase (n-C14:0) (2AGPGAT140)
   2-Acyl-sn-glycero-3-phosphoglycerol (n-C14:0) + ATP + Tetradecanoate (n-C14:0) => AMP + Phosphatidylglycerol (ditetradecanoyl, n-C14:0) + Diphosphate  (cytosol)
   Genes: WP_049723836.1

9. Acyl-(acyl carrier protein):phosphate acyltransferase (C14:1) (ACPPAT141)
   H+ + Phosphate + Cis-tetradec-7-enoyl-[acyl-carrier protein] (n-C14:1) => Acyl carrier protein + Tetradecanoyl-phosphate (n-C14:1)  (cytosol)
   Genes: WP_049721610.1 and WP_049722542.1

10. Acylphosphatase (C14:1) (APH141)
   H2O + Tetradecanoyl-phosphate (n-C14:1) => 2 H+ + Phosphate + Tetradecenoate (n-C14:1)  (cytosol)
   Genes: WP_049722898.1

11. 2-acyl-glycerophospho-ethanolamine acyltransferase (n-C14:1) (2AGPEAT141)
   2-Acyl-sn-glycero-3-phosphoethanolamine (n-C14:1) + ATP + Tetradecenoate (n-C14:1) => AMP + Phosphatidylethanolamine (ditetradec-7-enoyl, n-C14:1) + Diphosphate  (cytosol)
   Genes: WP_049723836.1

12. 2-acyl-glycerophospho-glycerol acyltransferase (n-C14:1) (2AGPGAT141)
   2-Acyl-sn-glycero-3-phosphoglycerol (n-C14:1) + ATP + Tetradecenoate (n-C14:1) => AMP + Phosphatidylglycerol (ditetradec-7-enoyl, n-C14:1) + Diphosphate  (cytosol)
   Genes: WP_049723836.1

13. Acyl-(acyl carrier protein):phosphate acyltransferase (C16:0) (ACPPAT160)
   H+ + Palmitoyl-ACP (n-C16:0ACP) + Phosphate => Acyl carrier protein + Hexadecanoyl-phosphate (n-C16:0)  (cytosol)
   Genes: WP_049721610.1 and WP_049722542.1

14. Acyl-phosphate:glycerol-3-phosphate acyltransferase (C16:0) (APG3PAT160)
   Glycerol 3-phosphate + Hexadecanoyl-phosphate (n-C16:0) => 1-hexadecanoyl-sn-glycerol 3-phosphate + H+ + Phosphate  (cytosol)

15. 1-hexadecanoyl-sn-glycerol 3-phosphate O-acyltransferase (n-C16:0) (AGPAT160), EC 2.3.1.51
   1-hexadecanoyl-sn-glycerol 3-phosphate + Palmitoyl-ACP (n-C16:0ACP) => Acyl carrier protein + 1,2-dihexadecanoyl-sn-glycerol 3-phosphate  (cytosol)
   Genes: WP_049721095.1 or WP_049723022.1

16. CDP-diacylglycerol synthetase (n-C16:0) (DASYN160), EC 2.7.7.41
   CTP + H+ + 1,2-dihexadecanoyl-sn-glycerol 3-phosphate => CDP-1,2-dihexadecanoylglycerol + Diphosphate  (cytosol)
   Genes: WP_049721294.1 or WP_049721534.1

17. CDPPT160
   CDP-1,2-dihexadecanoylglycerol + Myo-Inositol => CMP + H+ + Phosphatidyl 1D myo inositol  (cytosol)

18. Phosphatidylglycerol synthase (n-C16:0) (PGSA160), EC 2.7.8.5
   CDP-1,2-dihexadecanoylglycerol + Glycerol 3-phosphate => CMP + H+ + Phosphatidylglycerophosphate (dihexadecanoyl, n-C16:0)  (cytosol)
   Genes: WP_049721917.1

19. Phosphatidylglycerol phosphate phosphatase (n-C16:0) (PGPP160), EC 3.1.3.27
   H2O + Phosphatidylglycerophosphate (dihexadecanoyl, n-C16:0) => Phosphatidylglycerol (dihexadecanoyl, n-C16:0) + Phosphate  (cytosol)
   Genes: WP_049721057.1

20. Phosphatidylserine syntase (n-C16:0) (PSSA160), EC 2.7.8.8
   CDP-1,2-dihexadecanoylglycerol + L-Serine => CMP + H+ + Phosphatidylserine (dihexadecanoyl, n-C16:0)  (cytosol)
   Genes: WP_049723997.1

21. Phosphatidylserine decarboxylase (n-C16:0) (PSD160), EC 4.1.1.65
   H+ + Phosphatidylserine (dihexadecanoyl, n-C16:0) => CO2 + Phosphatidylethanolamine (dihexadecanoyl, n-C16:0)  (cytosol)
   Genes: WP_049723521.1

22. Acylphosphatase (C16:0) (APH160)
   H2O + Hexadecanoyl-phosphate (n-C16:0) => 2 H+ + Hexadecanoate (n-C16:0) + Phosphate  (cytosol)
   Genes: WP_049722898.1

23. 2-acyl-glycerophospho-ethanolamine acyltransferase (n-C16:0) (2AGPEAT160), EC 2.3.1.40
   2-Acyl-sn-glycero-3-phosphoethanolamine (n-C16:0) + ATP + Hexadecanoate (n-C16:0) => AMP + Phosphatidylethanolamine (dihexadecanoyl, n-C16:0) + Diphosphate  (cytosol)
   Genes: WP_049723836.1

24. 2-acyl-glycerophospho-glycerol acyltransferase (n-C16:0) (2AGPGAT160)
   2-Acyl-sn-glycero-3-phosphoglycerol (n-C16:0) + ATP + Hexadecanoate (n-C16:0) => AMP + Phosphatidylglycerol (dihexadecanoyl, n-C16:0) + Diphosphate  (cytosol)
   Genes: WP_049723836.1

25. Acyl-(acyl carrier protein):phosphate acyltransferase (C16:1) (ACPPAT161)
   H+ + Cis-hexadec-9-enoyl-[acyl-carrier protein] (n-C16:1) + Phosphate => Acyl carrier protein + Hexadecanoyl-phosphate (n-C16:1)  (cytosol)
   Genes: WP_049721610.1 and WP_049722542.1

26. Acyl-phosphate:glycerol-3-phosphate acyltransferase (C16:1) (APG3PAT161)
   Glycerol 3-phosphate + Hexadecanoyl-phosphate (n-C16:1) => 1-hexadec-9-enoyl-sn-glycerol 3-phosphate + H+ + Phosphate  (cytosol)

27. 1-hexadec-7-enoyl-sn-glycerol 3-phosphate O-acyltransferase (n-C16:1) (AGPAT161), EC 2.3.1.51
   1-hexadec-9-enoyl-sn-glycerol 3-phosphate + Cis-hexadec-9-enoyl-[acyl-carrier protein] (n-C16:1) => Acyl carrier protein + 1,2-dihexadec-9-enoyl-sn-glycerol 3-phosphate  (cytosol)
   Genes: WP_049721095.1

28. CDP-diacylglycerol synthetase (n-C16:1) (DASYN161), EC 2.7.7.41
   CTP + H+ + 1,2-dihexadec-9-enoyl-sn-glycerol 3-phosphate => CDP-1,2-dihexadec-9-enoylglycerol + Diphosphate  (cytosol)
   Genes: WP_049721294.1 or WP_049721534.1

29. Phosphatidylglycerol synthase (n-C16:1) (PGSA161), EC 2.7.8.5
   CDP-1,2-dihexadec-9-enoylglycerol + Glycerol 3-phosphate => CMP + H+ + Phosphatidylglycerophosphate (dihexadec-9-enoyl, n-C16:1)  (cytosol)
   Genes: WP_049721917.1

30. Phosphatidylglycerol phosphate phosphatase (n-C16:1) (PGPP161), EC 3.1.3.27
   H2O + Phosphatidylglycerophosphate (dihexadec-9-enoyl, n-C16:1) => Phosphatidylglycerol (dihexadec-9-enoyl, n-C16:1) + Phosphate  (cytosol)
   Genes: WP_049721057.1

31. Phosphatidylserine syntase (n-C16:1) (PSSA161), EC 2.7.8.8
   CDP-1,2-dihexadec-9-enoylglycerol + L-Serine => CMP + H+ + Phosphatidylserine (dihexadec-9-enoyl, n-C16:1)  (cytosol)
   Genes: WP_049723997.1

32. Phosphatidylserine decarboxylase (n-C16:1) (PSD161), EC 4.1.1.65
   H+ + Phosphatidylserine (dihexadec-9-enoyl, n-C16:1) => CO2 + Phosphatidylethanolamine (dihexadec-9enoyl, n-C16:1)  (cytosol)
   Genes: WP_049723521.1

33. Acylphosphatase (C16:1) (APH161)
   H2O + Hexadecanoyl-phosphate (n-C16:1) => 2 H+ + Hexadecenoate (n-C16:1) + Phosphate  (cytosol)
   Genes: WP_049722898.1

34. 2-acyl-glycerophospho-ethanolamine acyltransferase (n-C16:1) (2AGPEAT161)
   2-Acyl-sn-glycero-3-phosphoethanolamine (n-C16:1) + ATP + Hexadecenoate (n-C16:1) => AMP + Phosphatidylethanolamine (dihexadec-9enoyl, n-C16:1) + Diphosphate  (cytosol)
   Genes: WP_049723836.1

35. 2-acyl-glycerophospho-glycerol acyltransferase (n-C16:1) (2AGPGAT161)
   2-Acyl-sn-glycero-3-phosphoglycerol (n-C16:1) + ATP + Hexadecenoate (n-C16:1) => AMP + Phosphatidylglycerol (dihexadec-9-enoyl, n-C16:1) + Diphosphate  (cytosol)
   Genes: WP_049723836.1

36. Acyl-(acyl carrier protein):phosphate acyltransferase (C18:0) (ACPPAT180)
   H+ + Octadecanoyl-ACP (n-C18:0ACP) + Phosphate => Acyl carrier protein + Octadecanoyl-phosphate (n-C18:0)  (cytosol)
   Genes: WP_049721610.1 and WP_049722542.1

37. Acylphosphatase (C18:0) (APH180)
   H2O + Octadecanoyl-phosphate (n-C18:0) => 2 H+ + Octadecanoate (n-C18:0) + Phosphate  (cytosol)
   Genes: WP_049722898.1

38. 2-acyl-glycerophospho-ethanolamine acyltransferase (n-C18:0) (2AGPEAT180), EC 2.3.1.40
   2-Acyl-sn-glycero-3-phosphoethanolamine (n-C18:0) + ATP + Octadecanoate (n-C18:0) => AMP + Phosphatidylethanolamine (dioctadecanoyl, n-C18:0) + Diphosphate  (cytosol)
   Genes: WP_049723836.1

39. 2-acyl-glycerophospho-glycerol acyltransferase (n-C18:0) (2AGPGAT180)
   2-Acyl-sn-glycero-3-phosphoglycerol (n-C18:0) + ATP + Octadecanoate (n-C18:0) => AMP + Phosphatidylglycerol (dioctadecanoyl, n-C18:0) + Diphosphate  (cytosol)
   Genes: WP_049723836.1

40. Acyl-(acyl carrier protein):phosphate acyltransferase (C18:1) (ACPPAT181)
   H+ + Cis-octadec-11-enoyl-[acyl-carrier protein] (n-C18:1) + Phosphate => Acyl carrier protein + Octadecanoyl-phosphate (n-C18:1)  (cytosol)
   Genes: WP_049721610.1 and WP_049722542.1

41. Acylphosphatase (C18:1) (APH181)
   H2O + Octadecanoyl-phosphate (n-C18:1) => 2 H+ + Octadecenoate (n-C18:1) + Phosphate  (cytosol)
   Genes: WP_049722898.1

42. 2-acyl-glycerophospho-ethanolamine acyltransferase (n-C18:1) (2AGPEAT181)
   2-Acyl-sn-glycero-3-phosphoethanolamine (n-C18:1) + ATP + Octadecenoate (n-C18:1) => AMP + Phosphatidylethanolamine (dioctadec-11-enoyl, n-C18:1) + Diphosphate  (cytosol)
   Genes: WP_049723836.1

43. 2-acyl-glycerophospho-glycerol acyltransferase (n-C18:1) (2AGPGAT181)
   2-Acyl-sn-glycero-3-phosphoglycerol (n-C18:1) + ATP + Octadecenoate (n-C18:1) => AMP + Phosphatidylglycerol (dioctadec-11-enoyl, n-C18:1) + Diphosphate  (cytosol)
   Genes: WP_049723836.1

44. Diacylglycerol kinase (n-C12:0) (DAGK120)
   1,2-Diacyl-sn-glycerol (didodecanoyl, n-C12:0) + ATP => ADP + H+ + 1,2-didodecanoyl-sn-glycerol 3-phosphate  (cytosol)
   Genes: WP_049723772.1

45. CDP-diacylglycerol synthetase (n-C12:0) (DASYN120), EC 2.7.7.41
   CTP + H+ + 1,2-didodecanoyl-sn-glycerol 3-phosphate => CDP-1,2-didodecanoylglycerol + Diphosphate  (cytosol)
   Genes: WP_049721294.1 or WP_049721534.1

46. Phosphatidylglycerol synthase (n-C12:0) (PGSA120), EC 2.7.8.5
   CDP-1,2-didodecanoylglycerol + Glycerol 3-phosphate => CMP + H+ + Phosphatidylglycerophosphate (didodecanoyl, n-C12:0)  (cytosol)
   Genes: WP_049721917.1

47. Phosphatidylglycerol phosphate phosphatase (n-C14:0) (PGPP120), EC 3.1.3.27
   H2O + Phosphatidylglycerophosphate (didodecanoyl, n-C12:0) => Phosphatidylglycerol (didodecanoyl, n-C12:0) + Phosphate  (cytosol)
   Genes: WP_049721057.1

48. Phosphatidylserine syntase (n-C12:0) (PSSA120), EC 2.7.8.8
   CDP-1,2-didodecanoylglycerol + L-Serine => CMP + H+ + Phosphatidylserine (didodecanoyl, n-C12:0)  (cytosol)
   Genes: WP_049723997.1

49. Phosphatidylserine decarboxylase (n-C12:0) (PSD120), EC 4.1.1.65
   H+ + Phosphatidylserine (didodecanoyl, n-C12:0) => CO2 + Phosphatidylethanolamine (didodecanoyl, n-C12:0)  (cytosol)
   Genes: WP_049723521.1

50. Diacylglycerol kinase (n-C14:0) (DAGK140)
   1,2-Diacyl-sn-glycerol (ditetradecanoyl, n-C14:0) + ATP => ADP + H+ + 1,2-ditetradecanoyl-sn-glycerol 3-phosphate  (cytosol)
   Genes: WP_049723772.1

51. CDP-diacylglycerol synthetase (n-C14:0) (DASYN140), EC 2.7.7.41
   CTP + H+ + 1,2-ditetradecanoyl-sn-glycerol 3-phosphate => CDP-1,2-ditetradecanoylglycerol + Diphosphate  (cytosol)
   Genes: WP_049721294.1

52. Phosphatidylglycerol synthase (n-C14:0) (PGSA140)
   CDP-1,2-ditetradecanoylglycerol + Glycerol 3-phosphate => CMP + H+ + Phosphatidylglycerophosphate (ditetradecanoyl, n-C14:0)  (cytosol)

53. Phosphatidylglycerol phosphate phosphatase (n-C14:0) (PGPP140)
   H2O + Phosphatidylglycerophosphate (ditetradecanoyl, n-C14:0) => Phosphatidylglycerol (ditetradecanoyl, n-C14:0) + Phosphate  (cytosol)
   Genes: WP_049721057.1

54. Phosphatidylserine syntase (n-C14:0) (PSSA140)
   CDP-1,2-ditetradecanoylglycerol + L-Serine => CMP + H+ + Phosphatidylserine (ditetradecanoyl, n-C14:0)  (cytosol)

55. Phosphatidylserine decarboxylase (n-C14:0) (PSD140)
   H+ + Phosphatidylserine (ditetradecanoyl, n-C14:0) => CO2 + Phosphatidylethanolamine (ditetradecanoyl, n-C14:0)  (cytosol)

56. Diacylglycerol kinase (n-C14:1) (DAGK141)
   1,2-Diacyl-sn-glycerol (ditetradec-7-enoyl, n-C14:1) + ATP => ADP + H+ + 1,2-ditetradec-7-enoyl-sn-glycerol 3-phosphate  (cytosol)
   Genes: WP_049723772.1

57. CDP-diacylglycerol synthetase (n-C14:1) (DASYN141), EC 2.7.7.41
   CTP + H+ + 1,2-ditetradec-7-enoyl-sn-glycerol 3-phosphate => CDP-1,2-ditetradec-7-enoylglycerol + Diphosphate  (cytosol)
   Genes: WP_049721294.1

58. Phosphatidylglycerol synthase (n-C14:1) (PGSA141)
   CDP-1,2-ditetradec-7-enoylglycerol + Glycerol 3-phosphate => CMP + H+ + Phosphatidylglycerophosphate (ditetradec-7-enoyl, n-C14:1)  (cytosol)

59. Phosphatidylglycerol phosphate phosphatase (n-C14:1) (PGPP141)
   H2O + Phosphatidylglycerophosphate (ditetradec-7-enoyl, n-C14:1) => Phosphatidylglycerol (ditetradec-7-enoyl, n-C14:1) + Phosphate  (cytosol)
   Genes: WP_049721057.1

60. Phosphatidylserine syntase (n-C14:1) (PSSA141)
   CDP-1,2-ditetradec-7-enoylglycerol + L-Serine => CMP + H+ + Phosphatidylserine (ditetradec-7-enoyl, n-C14:1)  (cytosol)

61. Phosphatidylserine decarboxylase (n-C14:1) (PSD141)
   H+ + Phosphatidylserine (ditetradec-7-enoyl, n-C14:1) => CO2 + Phosphatidylethanolamine (ditetradec-7-enoyl, n-C14:1)  (cytosol)

62. Diacylglycerol kinase (n-C16:0) (DAGK160), EC 2.7.1.107
   1,2-Diacyl-sn-glycerol (dihexadecanoyl, n-C16:0) + ATP => ADP + H+ + 1,2-dihexadecanoyl-sn-glycerol 3-phosphate  (cytosol)
   Genes: WP_049723772.1

63. Diacylglycerol kinase (n-C16:1) (DAGK161)
   1,2-Diacyl-sn-glycerol (dihexadec-9-enoyl, n-C16:1) + ATP => ADP + H+ + 1,2-dihexadec-9-enoyl-sn-glycerol 3-phosphate  (cytosol)
   Genes: WP_049723772.1

64. Diacylglycerol kinase (n-C18:0) (DAGK180)
   1,2-Diacyl-sn-glycerol (dioctadecanoyl, n-C18:0) + ATP => ADP + H+ + 1,2-dioctadecanoyl-sn-glycerol 3-phosphate  (cytosol)
   Genes: WP_049723772.1

65. CDP-diacylglycerol synthetase (n-C18:0) (DASYN180), EC 2.7.7.41
   CTP + H+ + 1,2-dioctadecanoyl-sn-glycerol 3-phosphate => CDP-1,2-dioctadecanoylglycerol + Diphosphate  (cytosol)
   Genes: WP_049721294.1 or WP_049721534.1

66. Phosphatidylglycerol synthase (n-C18:0) (PGSA180), EC 2.7.8.5
   CDP-1,2-dioctadecanoylglycerol + Glycerol 3-phosphate => CMP + H+ + Phosphatidylglycerophosphate (dioctadecanoyl, n-C18:0)  (cytosol)
   Genes: WP_049721917.1

67. Phosphatidylglycerol phosphate phosphatase (n-C18:0) (PGPP180), EC 3.1.3.27
   H2O + Phosphatidylglycerophosphate (dioctadecanoyl, n-C18:0) => Phosphatidylglycerol (dioctadecanoyl, n-C18:0) + Phosphate  (cytosol)
   Genes: WP_049721057.1

68. Phosphatidylserine syntase (n-C18:0) (PSSA180), EC 2.7.8.8
   CDP-1,2-dioctadecanoylglycerol + L-Serine => CMP + H+ + Phosphatidylserine (dioctadecanoyl, n-C18:0)  (cytosol)
   Genes: WP_049723997.1

69. Phosphatidylserine decarboxylase (n-C18:0) (PSD180), EC 4.1.1.65
   H+ + Phosphatidylserine (dioctadecanoyl, n-C18:0) => CO2 + Phosphatidylethanolamine (dioctadecanoyl, n-C18:0)  (cytosol)
   Genes: WP_049723521.1

70. Diacylglycerol kinase (n-C18:1) (DAGK181)
   1,2-Diacyl-sn-glycerol (dioctadec-11-enoyl, n-C18:1) + ATP => ADP + H+ + 1,2-dioctadec-11-enoyl-sn-glycerol 3-phosphate  (cytosol)
   Genes: WP_049723772.1

71. CDP-diacylglycerol synthetase (n-C18:1) (DASYN181), EC 2.7.7.41
   CTP + H+ + 1,2-dioctadec-11-enoyl-sn-glycerol 3-phosphate => CDP-1,2-dioctadec-11-enoylglycerol + Diphosphate  (cytosol)
   Genes: WP_049721294.1 or WP_049721534.1

72. Phosphatidylglycerol synthase (n-C18:1) (PGSA181), EC 2.7.8.5
   CDP-1,2-dioctadec-11-enoylglycerol + Glycerol 3-phosphate => CMP + H+ + Phosphatidylglycerophosphate (dioctadec-11-enoyl, n-C18:1)  (cytosol)
   Genes: WP_049721917.1

73. Phosphatidylglycerol phosphate phosphatase (n-C18:1) (PGPP181), EC 3.1.3.27
   H2O + Phosphatidylglycerophosphate (dioctadec-11-enoyl, n-C18:1) => Phosphatidylglycerol (dioctadec-11-enoyl, n-C18:1) + Phosphate  (cytosol)
   Genes: WP_049721057.1

74. Phosphatidylserine syntase (n-C18:1) (PSSA181), EC 2.7.8.8
   CDP-1,2-dioctadec-11-enoylglycerol + L-Serine => CMP + H+ + Phosphatidylserine (dioctadec-11-enoyl, n-C18:1)  (cytosol)
   Genes: WP_049723997.1

75. Phosphatidylserine decarboxylase (n-C18:1) (PSD181), EC 4.1.1.65
   H+ + Phosphatidylserine (dioctadec-11-enoyl, n-C18:1) => CO2 + Phosphatidylethanolamine (dioctadec-11-enoyl, n-C18:1)  (cytosol)
   Genes: WP_049723521.1

76. Glycerophosphodiester phosphodiesterase (Glycerophosphoethanolamine) (GPDDA2), EC 3.1.4.46
   Sn-Glycero-3-phosphoethanolamine + H2O => Ethanolamine + Glycerol 3-phosphate + H+  (cytosol)
   Genes: WP_049721164.1

77. Glycerol-3-phosphate acyltransferase (C12:0) (G3PAT120), EC 2.3.1.15
   Dodecanoyl-ACP (n-C12:0ACP) + Glycerol 3-phosphate => 1-dodecanoyl-sn-glycerol 3-phosphate + Acyl carrier protein  (cytosol)

78. 1-tetradecanoyl-sn-glycerol 3-phosphate O-acyltransferase (n-C12:0) (AGPAT120), EC 2.3.1.51
   1-dodecanoyl-sn-glycerol 3-phosphate + Dodecanoyl-ACP (n-C12:0ACP) => Acyl carrier protein + 1,2-didodecanoyl-sn-glycerol 3-phosphate  (cytosol)
   Genes: WP_049721095.1

79. Glycerol-3-phosphate acyltransferase (C14:0) (G3PAT140), EC 2.3.1.15
   Glycerol 3-phosphate + Myristoyl-ACP (n-C14:0ACP) => 1-tetradecanoyl-sn-glycerol 3-phosphate + Acyl carrier protein  (cytosol)

80. 1-tetradecanoyl-sn-glycerol 3-phosphate O-acyltransferase (n-C14:0) (AGPAT140), EC 2.3.1.51
   1-tetradecanoyl-sn-glycerol 3-phosphate + Myristoyl-ACP (n-C14:0ACP) => Acyl carrier protein + 1,2-ditetradecanoyl-sn-glycerol 3-phosphate  (cytosol)
   Genes: WP_049721095.1

81. Glycerol-3-phosphate acyltransferase (C14:1) (G3PAT141), EC 2.3.1.15
   Glycerol 3-phosphate + Cis-tetradec-7-enoyl-[acyl-carrier protein] (n-C14:1) => 1-tetradec-7-enoyl-sn-glycerol 3-phosphate + Acyl carrier protein  (cytosol)

82. 1-tetradec-7-enoyl-sn-glycerol 3-phosphate O-acyltransferase (n-C14:1) (AGPAT141), EC 2.3.1.51
   1-tetradec-7-enoyl-sn-glycerol 3-phosphate + Cis-tetradec-7-enoyl-[acyl-carrier protein] (n-C14:1) => Acyl carrier protein + 1,2-ditetradec-7-enoyl-sn-glycerol 3-phosphate  (cytosol)
   Genes: WP_049721095.1

83. Glycerol-3-phosphate acyltransferase (C18:0) (G3PAT180), EC 2.3.1.15
   Glycerol 3-phosphate + Octadecanoyl-ACP (n-C18:0ACP) => 1-octadecanoyl-sn-glycerol 3-phosphate + Acyl carrier protein  (cytosol)

84. 1-octadecanoyl-sn-glycerol 3-phosphate O-acyltransferase (n-C18:0) (AGPAT180), EC 2.3.1.51
   1-octadecanoyl-sn-glycerol 3-phosphate + Octadecanoyl-ACP (n-C18:0ACP) => Acyl carrier protein + 1,2-dioctadecanoyl-sn-glycerol 3-phosphate  (cytosol)
   Genes: WP_049721095.1

85. Glycerol-3-phosphate acyltransferase (C18:1) (G3PAT181), EC 2.3.1.15
   Glycerol 3-phosphate + Cis-octadec-11-enoyl-[acyl-carrier protein] (n-C18:1) => 1-octadec-11-enoyl-sn-glycerol 3-phosphate + Acyl carrier protein  (cytosol)

86. 1-octadec-7-enoyl-sn-glycerol 3-phosphate O-acyltransferase (n-C18:1) (AGPAT181), EC 2.3.1.51
   1-octadec-11-enoyl-sn-glycerol 3-phosphate + Cis-octadec-11-enoyl-[acyl-carrier protein] (n-C18:1) => Acyl carrier protein + 1,2-dioctadec-11-enoyl-sn-glycerol 3-phosphate  (cytosol)
   Genes: WP_049721095.1

87. Glycerol-3-phosphate dehydrogenase (NAD) (G3PD1), EC 1.1.1.94
   Glycerol 3-phosphate + NAD+ <=> Dihydroxyacetone phosphate + H+ + NADH  (cytosol)
   Genes: WP_049722870.1

88. Glycerophosphodiester phosphodiesterase (Glycerophosphoglycerol) (GPDDA4), EC 3.1.4.46
   Glycerophosphoglycerol + H2O => Glycerol + Glycerol 3-phosphate + H+  (cytosol)
   Genes: WP_049721164.1

89. Phosphatidylglycerol phosphate phosphatase (periplasm, n-C14:0) (PGPP120pp), EC 3.1.3.27
   H2O + Phosphatidylglycerophosphate (didodecanoyl, n-C12:0) => Phosphatidylglycerol (didodecanoyl, n-C12:0) + Phosphate  (periplasm)
   Genes: WP_049721057.1

90. Cardiolipin synthase (periplasmic, n-C12:0) (CLPNS120pp)
   2 Phosphatidylglycerol (didodecanoyl, n-C12:0) <=> Cardiolipin (tetradodecanoyl, n-C12:0) + Glycerol  (periplasm)
   Genes: WP_049723101.1 or WP_049723556.1